A KEGG organism pathway
Organism: Aedes aegypti (yellow fever mosquito) (Eukaryotes > Animals > Insects > Diptera)
Projected from a reference pathway through KEGG orthologs, so not all of it need apply to this organism.

## Reaction sequence 1
(1) 3-Phospho-D-glycerate <=> 3-Phosphonooxypyruvate. 3-Phospho-D-glycerate + NAD+ <=> 3-Phosphonooxypyruvate + NADH + H+ (R01513, EC 1.1.1.95). Catalysed by D-3-phosphoglycerate dehydrogenase / 2-oxoglutarate reductase: 5566353.
(2) 3-Phosphonooxypyruvate <=> O-Phospho-L-serine. O-Phospho-L-serine + 2-Oxoglutarate <=> 3-Phosphonooxypyruvate + L-Glutamate (R04173, EC 2.6.1.52). Catalysed by phosphoserine aminotransferase: 5576518.
(3) O-Phospho-L-serine => L-Serine. O-Phospho-L-serine + H2O <=> L-Serine + Orthophosphate (R00582, EC 3.1.3.3). Catalysed by phosphoserine phosphatase: aay (5568588).

## Reaction sequence 2
(1) Glycine + Lipoylprotein <=> [Protein]-S8-aminomethyldihydrolipoyllysine + CO2 (R03425, EC 1.4.4.2). Catalysed by glycine cleavage system P protein (glycine dehydrogenase): 5564415.
(2) [Protein]-S8-aminomethyldihydrolipoyllysine + Tetrahydrofolate <=> Dihydrolipoylprotein + 5,10-Methylenetetrahydrofolate + Ammonia (R04125, EC 2.1.2.10). Catalysed by glycine cleavage system T protein (aminomethyltransferase): 5573084.
(3) Dihydrolipoylprotein => Lipoylprotein. Dihydrolipoylprotein + NAD+ <=> Lipoylprotein + NADH + H+ (R03815, EC 1.8.1.4). Catalysed by dihydrolipoyl dehydrogenase: 5568521.
(4) From the substrate of step 2: Glycine + Tetrahydrofolate => Ammonia + 5,10-Methylenetetrahydrofolate. Glycine + Tetrahydrofolate + NAD+ <=> 5,10-Methylenetetrahydrofolate + Ammonia + CO2 + NADH + H+ (R01221, EC 1.4.1.27). Catalysed by glycine cleavage system P protein (glycine dehydrogenase): 5564415; dihydrolipoyl dehydrogenase: 5568521; glycine cleavage system T protein (aminomethyltransferase): 5573084; glycine cleavage system H protein: ppl (5575143).

## Reaction sequence 3
(1) L-Serine + L-Homocysteine => L-Cystathionine. L-Serine + L-Homocysteine <=> L-Cystathionine + H2O (R01290, EC 4.2.1.22). Catalysed by cystathionine beta-synthase: 5570648, 5570649.
(2) L-Cystathionine <=> L-Cysteine. L-Cystathionine + H2O <=> L-Cysteine + Ammonia + 2-Oxobutanoate (R01001, EC 4.4.1.1). Catalysed by cystathionine gamma-lyase: Cth (5564056).

## Further reactions
  Glycine <=> L-Serine. 5,10-Methylenetetrahydrofolate + Glycine + H2O <=> Tetrahydrofolate + L-Serine (R00945, EC 2.1.2.1). Catalysed by glycine hydroxymethyltransferase: Shmt (5574978).
  L-Serine => Pyruvate. L-Serine <=> Pyruvate + Ammonia (R00220, EC 4.3.1.19). Catalysed by threonine dehydratase: 5578555, 5578556.
  Sarcosine => Glycine. Sarcosine + Tetrahydrofolate + Electron-transferring flavoprotein <=> Glycine + 5,10-Methylenetetrahydrofolate + Reduced electron-transferring flavoprotein (R00611, EC 1.5.8.3). Catalysed by sarcosine dehydrogenase: 5565677, 5572760.
  Betaine aldehyde => Betaine. Betaine aldehyde + NAD+ + H2O <=> Betaine + NADH + 2 H+ (R02565, EC 1.2.1.8). Catalysed by aldehyde dehydrogenase family 7 member A1: 110678056, 5575285.
  Betaine aldehyde => Betaine. Betaine aldehyde + NADP+ + H2O <=> Betaine + NADPH + 2 H+ (R02566, EC 1.2.1.8). Catalysed by aldehyde dehydrogenase family 7 member A1: 110678056, 5575285.
  L-Threonine <=> Glycine. L-Threonine <=> Glycine + Acetaldehyde (R00751, EC 4.1.2.48). Catalysed by threonine aldolase: 5567076.
  Glycine => Glyoxylate. Glycine + H2O + Oxygen <=> Glyoxylate + Ammonia + Hydrogen peroxide (R00366, EC 1.4.3.3). Catalysed by D-amino-acid oxidase: Daao2 (5569995), 5569998.
  Glycine <=> Sarcosine. S-Adenosyl-L-methionine + Glycine <=> S-Adenosyl-L-homocysteine + Sarcosine (R00367, EC 2.1.1.20). Catalysed by glycine N-methyltransferase: 5576784.
  Glycine <=> L-2-Amino-3-oxobutanoic acid. Acetyl-CoA + Glycine <=> CoA + L-2-Amino-3-oxobutanoic acid (R00371, EC 2.3.1.29). Catalysed by glycine C-acetyltransferase: Gcat (5576084).
  Aminoacetone => Methylglyoxal. Aminoacetone + H2O + Oxygen <=> Methylglyoxal + Ammonia + Hydrogen peroxide (R02529, EC 1.4.3.4). Catalysed by monoamine oxidase: shps (5563688).
  Glycine <=> Glyoxylate. Glycine + 2-Oxoglutarate <=> Glyoxylate + L-Glutamate (R00372, EC 2.6.1.44). Catalysed by alanine-glyoxylate transaminase / (R)-3-amino-2-methylpropionate-pyruvate transaminase: 5565436; alanine-glyoxylate transaminase / serine-glyoxylate transaminase / serine-pyruvate transaminase: Agxt (5573438), 5578354.
  Glycine => 5-Aminolevulinate. Succinyl-CoA + Glycine <=> 5-Aminolevulinate + CoA + CO2 (R00830, EC 2.3.1.37). Catalysed by 5-aminolevulinate synthase: Alas (5569629).
  Glycine <=> L-Allothreonine. L-Allothreonine <=> Glycine + Acetaldehyde (R06171, EC 4.1.2.48). Catalysed by threonine aldolase: 5567076.
  L-Threonine => 2-Oxobutanoate. L-Threonine <=> 2-Oxobutanoate + Ammonia (R00996, EC 4.3.1.19). Catalysed by threonine dehydratase: 5578555, 5578556.
  L-Threonine => L-2-Amino-3-oxobutanoic acid. L-Threonine + NAD+ <=> L-2-Amino-3-oxobutanoic acid + NADH + H+ (R01465, EC 1.1.1.103). Catalysed by threonine 3-dehydrogenase: Tdh (5578114).
  L-Serine <=> Hydroxypyruvate. L-Serine + Pyruvate <=> Hydroxypyruvate + L-Alanine (R00585, EC 2.6.1.51). Catalysed by alanine-glyoxylate transaminase / serine-glyoxylate transaminase / serine-pyruvate transaminase: Agxt, 5578354.
  L-Serine <=> Glycine. L-Serine + Glyoxylate <=> Hydroxypyruvate + Glycine (R00588, EC 2.6.1.45). Catalysed by alanine-glyoxylate transaminase / serine-glyoxylate transaminase / serine-pyruvate transaminase: Agxt, 5578354.
  L-Serine => L-Cysteine. L-Serine + Hydrogen sulfide <=> L-Cysteine + H2O (R00891, EC 4.2.1.22). Catalysed by cystathionine beta-synthase: 5570648, 5570649.
  D-Glycerate <=> Hydroxypyruvate. D-Glycerate + NAD+ <=> Hydroxypyruvate + NADH + H+ (R01388, EC 1.1.1.81). Catalysed by glyoxylate/hydroxypyruvate reductase: 5564976, 5565000, 5572232.
  D-Glycerate <=> Hydroxypyruvate. D-Glycerate + NADP+ <=> Hydroxypyruvate + NADPH + H+ (R01392, EC 1.1.1.79, 1.1.1.81). Catalysed by glyoxylate/hydroxypyruvate reductase: 5564976, 5565000, 5572232.
  D-Glycerate => 2-Phospho-D-glycerate. D-Glycerate + ATP <=> 2-Phospho-D-glycerate + ADP (R08572, EC 2.7.1.165). Catalysed by glycerate 2-kinase: 5572654.
  2-Phospho-D-glycerate <=> 3-Phospho-D-glycerate (R01518, EC 5.4.2.11). Catalysed by 2,3-bisphosphoglycerate-dependent phosphoglycerate mutase: 5567423, 5569239.

## Compounds on the reference map, across all species
CO2; Ammonia; Pyruvate; Glycine; Glyoxylate; L-Aspartate; L-Serine; L-Tryptophan; L-Cysteine; Tetrahydrofolate; 2-Oxobutanoate; Choline; 5,10-Methylenetetrahydrofolate; Hydroxypyruvate; L-Threonine; 3-Phospho-D-glycerate; Sarcosine; D-Glycerate; L-Homoserine; Creatine; 5-Aminolevulinate; L-Aspartate 4-semialdehyde; Methylglyoxal; Betaine aldehyde; Guanidinoacetate; 2-Phospho-D-glycerate; Betaine; D-Serine; 1,3-Diaminopropane; O-Phospho-L-serine; N,N-Dimethylglycine; O-Phospho-L-homoserine; [Protein]-S8-aminomethyldihydrolipoyllysine; Aminoacetone; Lipoylprotein; L-Cystathionine; Phosphatidylserine; Dihydrolipoylprotein; 4-Phospho-L-aspartate; (R)-1-Aminopropan-2-ol; 3-Phosphonooxypyruvate; L-2,4-Diaminobutanoate; L-2-Amino-3-oxobutanoic acid; L-Allothreonine; Ectoine; N(gamma)-Acetyldiaminobutyrate; 5-Hydroxyectoine; N(alpha)-Acetyl-L-2,4-diaminobutyrate; (2S,3S)-2-Acetamido-3-hydroxy-4-aminobutyrate; 4-Amino-L-allothreonine

Name of this pathway: Glycine, serine and threonine metabolism - Aedes aegypti (yellow fever mosquito)
KEGG pathway aag00260
Class: Metabolism > Amino acid metabolism

Serine is derived from 3-phospho-D-glycerate, an intermediate of glycolysis, and glycine is derived from serine. Threonine is an essential amino acid, which animals cannot synthesize. In bacteria and plants, threonine is derived from aspartate.

## Modules complete in this genome
  Serine biosynthesis, glycerate-3P => serine (M00020)
  Cysteine biosynthesis, homocysteine + serine => cysteine (M00338)
  Glycine cleavage system (M00621)

## Related pathways
  Glycolysis / Gluconeogenesis; Citrate cycle (TCA cycle); Purine metabolism; Alanine, aspartate and glutamate metabolism; Cysteine and methionine metabolism; Valine, leucine and isoleucine biosynthesis; Arginine and proline metabolism; D-Amino acid metabolism; Glycerophospholipid metabolism; Sphingolipid metabolism; Pyruvate metabolism; Glyoxylate and dicarboxylate metabolism; Propanoate metabolism; Porphyrin metabolism; Sulfur metabolism
